MapMan bin: Solute transport > carrier-mediated transport > CPA superfamily > CPA-2 family > proton:potassium cation antiporter (KEA)
Species: Zea mays
Database: MapMan bin assignment (MapMan store resource 537)
Identifier: 24.2.8.2.2
Parent bin: Solute transport > carrier-mediated transport > CPA superfamily > CPA-2 family

Genes assigned to this bin (6):
- LOC100217150 (uncharacterized LOC100217150)
- LOC100279299 (uncharacterized LOC100279299)
- LOC100280898 (uncharacterized LOC100280898)
- LOC100382049 (uncharacterized LOC100382049)
- LOC103629819 (K(+) efflux antiporter 4)
- LOC103645748 (K(+) efflux antiporter 2, chloroplastic)
